MapMan bin: Vesicle trafficking > ER export trafficking > Coat protein II (COPII) coatomer machinery > coat protein complex > Sec23/24 cargo adaptor subcomplex
Species: Panicum hallii
Database: MapMan bin assignment (PLAZA 5.0)
Identifier: 22.1.1.1.3
Parent bin: Vesicle trafficking > ER export trafficking > Coat protein II (COPII) coatomer machinery > coat protein complex
Child terms with annotated genes: Vesicle trafficking > ER export trafficking > Coat protein II (COPII) coatomer machinery > coat protein complex > Sec23/24 cargo adaptor subcomplex > component Sec23 (4); Vesicle trafficking > ER export trafficking > Coat protein II (COPII) coatomer machinery > coat protein complex > Sec23/24 cargo adaptor subcomplex > component Sec24 (3)

Vesicle trafficking > ER export trafficking > Coat protein II (COPII) coatomer machinery > coat protein complex > Sec23/24 cargo adaptor subcomplex > component Sec23 (4):
- Pahal.2G291200
- Pahal.6G235700
- Pahal.9G092400
- Pahal.8G142400

Vesicle trafficking > ER export trafficking > Coat protein II (COPII) coatomer machinery > coat protein complex > Sec23/24 cargo adaptor subcomplex > component Sec24 (3):
- Pahal.3G413100
- Pahal.7G022200
- Pahal.8G151200
